Coenzyme A biosynthesis in Erwinia typographi

Class: Cofactor biosynthesis. Proteins placed by automatic annotation (unreviewed entries).

Sub-pathway: CoA from (R)-pantothenate
Step 1 of 5: pantothenate kinase (EC 2.7.1.33). Genes: coaA (NG99_26915, A0A0A3YHJ9)
  (R)-pantothenate + ATP = (R)-4'-phosphopantothenate + ADP + H(+) [RHEA:16373]
Step 3 of 5: phosphopantothenoylcysteine decarboxylase (EC 4.1.1.36); phosphopantothenate--cysteine ligase (CTP) (EC 6.3.2.5). Genes: coaBC (NG99_03555, A0A0A3Z8L7)
  N-[(R)-4-phosphopantothenoyl]-L-cysteine + H(+) = (R)-4'-phosphopantetheine + CO2 [RHEA:16793]
  (R)-4'-phosphopantothenate + L-cysteine + CTP = N-[(R)-4-phosphopantothenoyl]-L-cysteine + CMP + diphosphate + H(+) [RHEA:19397]
Step 4 of 5: pantetheine-phosphate adenylyltransferase (EC 2.7.7.3). Genes: coaD (NG99_03580, A0A0A3ZCQ5)
  (R)-4'-phosphopantetheine + ATP + H(+) = 3'-dephospho-CoA + diphosphate [RHEA:19801]
Step 5 of 5: dephospho-CoA kinase (EC 2.7.1.24). Genes: coaE (NG99_21605, A0A0A3ZRN7)
  3'-dephospho-CoA + ATP = ADP + CoA + H(+) [RHEA:18245]
